Organism: Cenchrus purpureus
Source: MapMan bin assignment (PLAZA 5.0)

Proteolytic core component ClpP1/3-6 (7):
GWHGAORA006381, GWHGAORA027305, GWHGAORA028498, GWHGAORA048459, GWHGAORA048911, GWHGAORA052644, GWHGAORA055726

Non-proteolytic core component ClpR (7):
GWHGAORA004074, GWHGAORA004081, GWHGAORA027516, GWHGAORA027522, GWHGAORA033031, GWHGAORA039049, GWHGAORA041941

Plant-specific stabilizing component ClpT (2):
GWHGAORA055297, GWHGAORA026936

Chaperone component ClpC (6):
GWHGAORA005107, GWHGAORA035684, GWHGAORA013331, GWHGAORA005065, GWHGAORA039938, GWHGAORA013348

Chaperone component ClpD (3):
GWHGAORA023127, GWHGAORA023849, GWHGAORA059285

Adaptor component ClpS (3):
GWHGAORA002134, GWHGAORA002141, GWHGAORA036444

Adaptor component ClpF (3):
GWHGAORA044923, GWHGAORA044913, GWHGAORA031486

MapMan bin: Protein homeostasis > proteolysis > serine-type peptidase activities > chloroplast Clp-type protease complex
Identifier: 19.4.2.9
Parent bin: Protein homeostasis > proteolysis > serine-type peptidase activities
Child terms with annotated genes: Protein homeostasis > proteolysis > serine-type peptidase activities > chloroplast Clp-type protease complex > proteolytic core component ClpP1/3-6 (7); Protein homeostasis > proteolysis > serine-type peptidase activities > chloroplast Clp-type protease complex > non-proteolytic core component ClpR (7); Protein homeostasis > proteolysis > serine-type peptidase activities > chloroplast Clp-type protease complex > plant-specific stabilizing component ClpT (2); Protein homeostasis > proteolysis > serine-type peptidase activities > chloroplast Clp-type protease complex > chaperone component ClpC (6); Protein homeostasis > proteolysis > serine-type peptidase activities > chloroplast Clp-type protease complex > chaperone component ClpD (3); Protein homeostasis > proteolysis > serine-type peptidase activities > chloroplast Clp-type protease complex > adaptor component ClpS (3); Protein homeostasis > proteolysis > serine-type peptidase activities > chloroplast Clp-type protease complex > adaptor component ClpF (3)
